EMBL GEMs Thaumasiovibrio subtropicus C4V358: Threonine and Lysine Metabolism
Organism: Thaumasiovibrio subtropicus C4V358
13 reactions and 19 genes.
The model file names no subsystems; reactions are grouped by the subsystem or pathway that their identifiers have in BiGG, VMH, KEGG or MetaCyc, so a group may be only a fragment of its pathway.

1. Aspartate kinase, EC 2.7.2.4
   L-Aspartate + ATP <=> 4-Phospho-L-aspartate + ADP  (cytosol)
   Genes: WP_087016750.1 or WP_087018117.1 or WP_087020222.1 or WP_087022112.1 or WP_087026249.1

2. Aspartate-semialdehyde dehydrogenase, EC 1.2.1.11
   L-Aspartate 4-semialdehyde + NADP+ + Phosphate <=> 4-Phospho-L-aspartate + H+ + NADPH  (cytosol)
   Genes: WP_087017610.1 or WP_087022663.1

3. L-allo-threonine dehydrogenase, EC 1.1.1.381
   L-Allo-threonine + NADP+ <=> L-2-Amino-3-oxobutanoate + H+ + NADPH  (cytosol)
   Genes: WP_087016283.1 or WP_087016922.1

4. Homoserine dehydrogenase (NADPH), EC 1.1.1.3
   L-Homoserine + NADP+ <=> L-Aspartate 4-semialdehyde + H+ + NADPH  (cytosol)
   Genes: WP_087020222.1 or WP_087022112.1

5. Dihydrodipicolinate synthase
   L-Aspartate 4-semialdehyde + Pyruvate => 2,3-Dihydrodipicolinate + H+ + 2 H2O  (cytosol)
   Genes: WP_087019266.1 or WP_087019423.1

6. Dihydrodipicolinate reductase (NADPH), EC 1.3.1.26
   2,3-Dihydrodipicolinate + H+ + NADPH => NADP+ + 2,3,4,5-Tetrahydrodipicolinate  (cytosol)
   Genes: WP_087016375.1

7. Tetrahydrodipicolinate succinylase, EC 2.3.1.117
   H2O + Succinyl-CoA + 2,3,4,5-Tetrahydrodipicolinate => CoA + N-Succinyl-2-L-amino-6-oxoheptanedioate  (cytosol)
   Genes: WP_087018729.1

8. Succinyldiaminopimelate transaminase, EC 2.6.1.17
   2-Oxoglutarate + N-Succinyl-LL-2,6-diaminoheptanedioate <=> L-Glutamate + N-Succinyl-2-L-amino-6-oxoheptanedioate  (cytosol)
   Genes: WP_087017598.1

9. Homoserine kinase, EC 2.7.1.39
   ATP + L-Homoserine => ADP + H+ + O-Phospho-L-homoserine  (cytosol)
   Genes: WP_087022109.1

10. Threonine synthase, EC 4.2.3.1
   H2O + O-Phospho-L-homoserine => Phosphate + L-Threonine  (cytosol)
   Genes: WP_087022106.1

11. Succinyl-diaminopimelate desuccinylase, EC 3.5.1.18
   H2O + N-Succinyl-LL-2,6-diaminoheptanedioate => LL-2,6-Diaminoheptanedioate + Succinate  (cytosol)
   Genes: WP_087016999.1

12. Diaminopimelate epimerase, EC 5.1.1.7
   LL-2,6-Diaminoheptanedioate <=> Meso-2,6-Diaminoheptanedioate  (cytosol)
   Genes: WP_087020593.1

13. Diaminopimelate decarboxylase, EC 4.1.1.20
   Meso-2,6-Diaminoheptanedioate + H+ => CO2 + L-Lysine  (cytosol)
   Genes: WP_087020596.1